# Galactose metabolism - Kribbella qitaiheensis
KEGG pathway kqi00052
Organism: Kribbella qitaiheensis (Prokaryotes > Bacteria > Actinomycetota > Kribbella)
The steps and any description are KEGG's general ones. This genome's genes are matched to them by orthology.
Class: Metabolism > Carbohydrate metabolism

## Galactose degradation, Leloir pathway, galactose => alpha-D-glucose-1P (module M00632, partly present)
(1) D-Galactose <=> alpha-D-Galactose (R10619, EC 5.1.3.3). Catalysed by aldose 1-epimerase: F1D05_08445, F1D05_16465.
(2) alpha-D-Galactose => alpha-D-Galactose 1-phosphate. ATP + alpha-D-Galactose <=> ADP + alpha-D-Galactose 1-phosphate (R01092, EC 2.7.1.6). Catalysed by galactokinase: galK (F1D05_26295).
(3) alpha-D-Galactose 1-phosphate + UDP-glucose <=> UDP-alpha-D-galactose + D-Glucose 1-phosphate. Reaction R00955. No gene is listed for this step.
(4) UDP-alpha-D-galactose <=> UDP-glucose. UDP-glucose <=> UDP-alpha-D-galactose (R00291, EC 5.1.3.2). Catalysed by UDP-glucose 4-epimerase: F1D05_16635, galE (F1D05_27320).

## Further reactions
- D-Galactose <=> D-Tagatose (R13545, EC 5.3.1.4). Catalysed by L-arabinose isomerase: F1D05_21870, araA (F1D05_33680).
- alpha-D-Glucose <=> alpha-D-Glucose 6-phosphate. ATP + alpha-D-Glucose <=> ADP + alpha-D-Glucose 6-phosphate (R01786, EC 2.7.1.2). Catalysed by glucokinase: F1D05_13965, F1D05_30420, F1D05_34570.
- Galactan => D-Galactose. Galactan + H2O <=> D-Galactose + Galactan (R01105, EC 3.2.1.23). Catalysed by beta-galactosidase: F1D05_00610, F1D05_02150, F1D05_30500.
- alpha-D-Galactosyl-(1->3)-1D-myo-inositol <=> D-Galactose + myo-Inositol. alpha-D-Galactosyl-(1->3)-1D-myo-inositol + H2O <=> myo-Inositol + D-Galactose (R01194, EC 3.2.1.22). Catalysed by alpha-galactosidase: F1D05_27670; alpha-galactosidase: F1D05_00840, F1D05_02180, F1D05_28455.
- Raffinose => Sucrose. Raffinose + H2O <=> D-Galactose + Sucrose (R01103, EC 3.2.1.22). Catalysed by alpha-galactosidase: F1D05_27670; alpha-galactosidase: F1D05_00840, F1D05_02180, F1D05_28455.
- Sucrose => D-Glucose + D-Fructose. Sucrose + H2O <=> D-Fructose + D-Glucose (R00801, EC 3.2.1.20). Catalysed by alpha-glucosidase: F1D05_25350, F1D05_26115, F1D05_37365.
- Melibiose => D-Galactose + D-Glucose. Melibiose + H2O <=> D-Galactose + D-Glucose (R01101, EC 3.2.1.22). Catalysed by alpha-galactosidase: F1D05_27670; alpha-galactosidase: F1D05_00840, F1D05_02180, F1D05_28455.
- Stachyose => D-Galactose + Raffinose. Stachyose + H2O <=> Raffinose + D-Galactose (R03634, EC 3.2.1.22). Catalysed by alpha-galactosidase: F1D05_27670; alpha-galactosidase: F1D05_00840, F1D05_02180, F1D05_28455.
- D-Gal alpha 1->6D-Gal alpha 1->6D-Glucose => Melibiose + D-Galactose. D-Gal alpha 1->6D-Gal alpha 1->6D-Glucose + H2O <=> D-Galactose + Melibiose (R05549, EC 3.2.1.22). Catalysed by alpha-galactosidase: F1D05_27670; alpha-galactosidase: F1D05_00840, F1D05_02180, F1D05_28455.
- D-Glucose 1-phosphate <=> UDP-glucose. UTP + D-Glucose 1-phosphate <=> Diphosphate + UDP-glucose (R00289, EC 2.7.7.9). Catalysed by UTP--glucose-1-phosphate uridylyltransferase: F1D05_13375.
- D-Glucose 1-phosphate <=> alpha-D-Glucose 6-phosphate (R00959, EC 5.4.2.2). Catalysed by phosphoglucomutase: F1D05_37885.
- 3-beta-D-Galactosyl-sn-glycerol <=> Glycerol + D-Galactose. 3-beta-D-Galactosyl-sn-glycerol + H2O <=> D-Galactose + Glycerol (R01104, EC 3.2.1.22). Catalysed by alpha-galactosidase: F1D05_27670; alpha-galactosidase: F1D05_00840, F1D05_02180, F1D05_28455.
- Epimelibiose <=> D-Mannose + D-Galactose. Epimelibiose + H2O <=> D-Mannose + D-Galactose (R01329, EC 3.2.1.22). Catalysed by alpha-galactosidase: F1D05_27670; alpha-galactosidase: F1D05_00840, F1D05_02180, F1D05_28455.
- Melibiitol <=> D-Sorbitol + D-Galactose. Melibiitol + H2O <=> D-Sorbitol + D-Galactose (R02926, EC 3.2.1.22). Catalysed by alpha-galactosidase: F1D05_27670; alpha-galactosidase: F1D05_00840, F1D05_02180, F1D05_28455.
